Pathway: Cobalamin transport and metabolism - Delftia tsuruhatensis
KEGG pathway dts04980
Organism: Delftia tsuruhatensis (Prokaryotes > Bacteria > Betaproteobacteria > Delftia)
Projected from a reference pathway through KEGG orthologs, so not all of it need apply to this organism.
Class: Organismal Systems > Digestive system

[Interactions and regulation (reference wiring, genes placed by orthology)]
BI380_22065 [MMAB] activates Cob(II)alamin by binding.
Cobamide coenzyme activates BI380_04905 [MUT].
Cobamide coenzyme binds BI380_04910 [MMAA].
BI380_04910 [MMAA] binds BI380_04905 [MUT].

[Genes]
BI380_22065: ATP:cob(I)alamin adenosyltransferase [K00798; EC 2.5.1.17]
BI380_04910: ATPase/protein kinase [K07588; EC 3.6.5.-]
BI380_04905: methylmalonyl-CoA mutase [K01847; EC 5.4.99.2]
BI380_22590: 5-methyltetrahydrofolate--homocysteine methyltransferase [K00548; EC 2.1.1.13]
